A KEGG organism pathway
Organism: Paenibacillus pabuli (Prokaryotes > Bacteria > Bacilli > Paenibacillus)
Derived from the reference map by orthology, which does not show that the pathway is active here.

Reaction sequence 1 (genes listed for only part of it)
Step 1: Acetyl-CoA + Oxaloacetate <=> Citrate. Citrate + CoA <=> Acetyl-CoA + H2O + Oxaloacetate (R00351, EC 2.3.3.1, 2.3.3.5). Catalysed by citrate synthase: citZ (KET34_10505).
Step 2: Citrate <=> cis-Aconitate. Citrate <=> cis-Aconitate + H2O (R01325, EC 4.2.1.3). Catalysed by aconitate hydratase: acnA (KET34_03620).
Step 3: cis-Aconitate <=> Isocitrate. Isocitrate <=> cis-Aconitate + H2O (R01900, EC 4.2.1.3). Catalysed by aconitate hydratase: acnA.
Step 4: Isocitrate => Glyoxylate. Reaction R00479. No gene is listed for this step.
Step 5: Acetyl-CoA + Glyoxylate => (S)-Malate. Reaction R00472 or R00473 then R10612. No gene is listed for this step.
Step 6: (S)-Malate <=> Oxaloacetate. (S)-Malate + NAD+ <=> Oxaloacetate + NADH + H+ (R00342, EC 1.1.1.37). Catalysed by malate dehydrogenase: mdh (KET34_10515).

Further reactions
Acetyl-CoA => Acetoacetyl-CoA. 2 Acetyl-CoA <=> CoA + Acetoacetyl-CoA (R00238, EC 2.3.1.9). Catalysed by acetyl-CoA C-acetyltransferase: KET34_29750.
2-Phosphoglycolate => Glycolate. 2-Phosphoglycolate + H2O <=> Glycolate + Orthophosphate (R01334, EC 3.1.3.18). Catalysed by phosphoglycolate phosphatase: KET34_27250, KET34_33405, KET34_10395.
Hydrogen peroxide => Oxygen. 2 Hydrogen peroxide <=> Oxygen + 2 H2O (R00009, EC 1.11.1.6). Catalysed by catalase: KET34_23215, KET34_31945, KET34_18470.
Glycine => L-Serine. 5,10-Methylenetetrahydrofolate + Glycine + H2O <=> Tetrahydrofolate + L-Serine (R00945, EC 2.1.2.1). Catalysed by glycine hydroxymethyltransferase: KET34_31410.
Glycine => Ammonia. Glycine + Tetrahydrofolate + NAD+ <=> 5,10-Methylenetetrahydrofolate + Ammonia + CO2 + NADH + H+ (R01221, EC 1.4.1.27). Catalysed by glycine cleavage system P protein (glycine dehydrogenase) subunit 1: gcvPA (KET34_27170); glycine cleavage system P protein (glycine dehydrogenase) subunit 2: gcvPB (KET34_27175); dihydrolipoyl dehydrogenase: lpdA (KET34_22770), lpdA (KET34_04310), lpdA (KET34_20905); glycine cleavage system T protein (aminomethyltransferase): gcvT (KET34_27165); glycine cleavage system H protein: gcvH (KET34_27160).
Oxalate => Formate. Oxalate <=> Formate + CO2 (R00522, EC 4.1.1.2). Catalysed by oxalate decarboxylase: KET34_05025, KET34_11190.
L-Glutamate => L-Glutamine. ATP + L-Glutamate + Ammonia <=> ADP + Orthophosphate + L-Glutamine (R00253, EC 6.3.1.2). Catalysed by glutamine synthetase: glnA (KET34_21155), glnA (KET34_09785).
D-Glycerate => 2-Phospho-D-glycerate. D-Glycerate + ATP <=> 2-Phospho-D-glycerate + ADP (R08572, EC 2.7.1.165). Catalysed by glycerate 2-kinase: KET34_33465.
Acetate => Acetyl-CoA. ATP + Acetate + CoA <=> AMP + Diphosphate + Acetyl-CoA (R00235, EC 6.2.1.1). Catalysed by acetyl-CoA synthetase: acsA (KET34_23635), KET34_14680.
4-Hydroxy-2-oxoglutarate <=> Pyruvate + Glyoxylate (R00470, EC 4.1.3.42). Catalysed by 2-dehydro-3-deoxyphosphogluconate aldolase / (4S)-4-hydroxy-2-oxoglutarate aldolase: KET34_27260, KET34_29490.
N-Formylderivatives => Formate. 10-Formyltetrahydrofolate + H2O <=> Formate + Tetrahydrofolate (R00944, EC 3.5.1.10). Catalysed by formyltetrahydrofolate deformylase: purU (KET34_07675).

Compounds on the reference map, across all species
Oxygen; CO2; Ammonia; Pyruvate; Acetyl-CoA; L-Glutamate; 2-Oxoglutarate; Hydrogen peroxide; Acetate; Oxaloacetate; Glycine; Succinate; Glyoxylate; Formate; L-Glutamine; L-Serine; Succinyl-CoA; Propanoyl-CoA; Glycerone phosphate; Butanoyl-CoA; (S)-Malate; Citrate; Glycolate; Hydroxypyruvate; 3-Phospho-D-glycerate; Oxalate; D-Glycerate; Glycolaldehyde; Isocitrate; Oxalyl-CoA; Acetoacetyl-CoA; cis-Aconitate; meso-Tartaric acid; 2-Phospho-D-glycerate; (S)-Methylmalonyl-CoA; Formyl-CoA; Crotonoyl-CoA; Pentanoyl-CoA; (R,R)-Tartaric acid; Dihydroxyfumarate; 2-Phosphoglycolate; 4-Hydroxy-2-oxoglutarate; 2-Hydroxy-3-oxopropanoate; D-Ribulose 1,5-bisphosphate; (R)-Methylmalonyl-CoA; Ethylene glycol; Mesaconate; 3-Ethylmalate; 3-Oxalomalate; 3-Propylmalate; Formyl phosphate; 2-Hydroxy-3-oxoadipate; 2-Hydroxy-3-oxosuccinate; trans-2,3-Epoxysuccinate; (R)-3-Hydroxybutanoyl-CoA; L-threo-3-Methylaspartate; L-Malyl-CoA; L-erythro-3-Methylmalyl-CoA; 2-Methylfumaryl-CoA; N-Formylderivatives; (2S)-Ethylmalonyl-CoA; (2S)-Methylsuccinyl-CoA; (2R)-Ethylmalonyl-CoA; D-Ribulose 1-phosphate

The pathway described above: Glyoxylate and dicarboxylate metabolism - Paenibacillus pabuli
KEGG pathway ppab00630
Class: Metabolism > Carbohydrate metabolism

Modules complete in this genome
Glycine cleavage system (M00621)

Related pathways
Glycolysis / Gluconeogenesis; Citrate cycle (TCA cycle); Pentose phosphate pathway; Ascorbate and aldarate metabolism; Fatty acid degradation; Purine metabolism; Alanine, aspartate and glutamate metabolism; Glycine, serine and threonine metabolism; Pyruvate metabolism; Carbon fixation by Calvin cycle; Vitamin B6 metabolism; Nitrogen metabolism
